Model Exported from COBRA Toolbox (emilpaulitz/PCM): Histidine metabolism
Organism: Adiantum capillus-veneris
10 reactions and 4 genes.

reaction | equation | compartment | EC | gene rule | PMID
R01071: 1-(5-phospho-D-ribosyl)-ATP:diphosphate phospho-alpha-D-ribosyl-transferase | Diphosphate, Pyrophosphate + 1-(5-Phospho-D-ribosyl)-ATP <-> Adenosine 5-triphosphate + 6 H+, proton + 5-Phosphoribosyl 1-pyrophosphate | chloroplast | 2.4.2.17 | LOC147439131 | -
R03012: L-histidinol:NAD+ oxidoreductase | NAD+ + L-histidinol <-> NADH + H+, proton + L-histidinal | chloroplast | 1.1.1.23 | HDH | -
R03243: 5-Amino-2-oxopentanoate:2-oxoglutarate aminotransferase | alpha-Ketoglutarate, 2-Oxoglutarate + H+, proton + L-Histidinol phosphate <-> Glutamate + 3-(Imidazol-4-yl)-2-oxopropyl phosphate | chloroplast | 2.6.1.9 | - | -
R01163: L-histidinal:NAD+ oxidoreductase | H2O, water + NAD+ + L-histidinal -> NADH + H+, proton + L-Histidine | chloroplast | 1.1.1.23 | HDH | -
R03013: L-histidinol-phosphate phosphohydrolase | H2O, water + L-Histidinol phosphate -> Orthophosphate + 2 H+, proton + L-histidinol | chloroplast | 3.1.3.15 | - | -
R03457: D-erythro-1-(Imidazol-4-yl)glycerol 3-phosphate hydro-lyase | D-erythro-1-(Imidazol-4-yl)glycerol 3-phosphate -> H2O, water + 3-(Imidazol-4-yl)-2-oxopropyl phosphate | chloroplast | 4.2.1.19 | LOC147434990 | -
R04035: Phosphoribosyl-ATP pyrophosphohydrolase | H2O, water + 1-(5-Phospho-D-ribosyl)-ATP -> Diphosphate, Pyrophosphate + 3 H+, proton + Phosphoribosyl-AMP | chloroplast | 3.6.1.31 | - | -
R04037: 1-(5-phospho-D-ribosyl)-AMP 1,6-hydrolase | H2O, water + Phosphoribosyl-AMP -> 5-(5-Phospho-D-ribosylaminoformimino)-1-(5-phosphoribosyl)-imidazole-4-carboxamide | chloroplast | 3.5.4.19 | - | -
R04640: N-(5'-phospho-D-ribosylformimino)-5-amino-1- (5''-phospho-D-ribosyl)-4-imidazolecarboxamide ketol-isomerase; | 5-(5-Phospho-D-ribosylaminoformimino)-1-(5-phosphoribosyl)-imidazole-4-carboxamide -> N-(5'-Phospho-D-1'-ribulosylformimino)-5-amino-1-(5''-phospho-D-ribosyl)-4-imidazolecarboxamide | chloroplast | 5.3.1.16 | - | -
R04558: 5-[(5-phospho-1-deoxy-D-ribulos-1-ylamino)methylideneamino]-1-(5-phospho-beta-D-ribosyl)imidazole-4-carboxamide D-erythro-1-(imidazol-4-yl)glycerol 3-phosphate-lyase (L-glutamine-hydrolysing; 5-amino-1-(5-phospho-beta-D-ribosyl)imidazole-4-carboxamide-forming) | Glutamine + N-(5'-Phospho-D-1'-ribulosylformimino)-5-amino-1-(5''-phospho-D-ribosyl)-4-imidazolecarboxamide -> Glutamate + 3 H+, proton + D-erythro-1-(Imidazol-4-yl)glycerol 3-phosphate + 5-amino-1-(5-phospho-D-ribosyl)imidazole-4-carboxamide | chloroplast | 4.3.2.10 | lcl_JABFUD020000019.1_prot_KAI5065446.1_1032 | -

Genes: LOC147439131, HDH, LOC147434990, lcl_JABFUD020000019.1_prot_KAI5065446.1_1032